Organism: Rattus norvegicus (translated from human by orthology)
Evidence: text mining, prediction, high-throughput screens or automatic expansion of pathway diagrams; not curated as such by hand

Text-mined or predicted regulation:
- Ssrp1 (FACT complex subunit SSRP1) induces transcription of [this gene product] [ExTRI; PMID 24619424]
- Transcription factors without a cited paper, each regulates transcription of [this gene product]: A0A8I5ZMQ8, A6KC47, Egr1, Esr1, Ets1, Fos, Hnf4a, Mitf, Tfap2c [PAZAR, DoRothEA confidence D]; A6IXY6, A6K7B1, Pax5 [ENCODE-proximal]; A6JL60, A6JL80, A6JMJ5, Bach2, Hbp1, Nfyb, Zfx [ReMap, DoRothEA confidence D]; E2f4 [ARACNe-GTEx, PAZAR, DoRothEA confidence D]; Foxa1 [ENCODE-proximal, PAZAR, DoRothEA confidence D]; Nfe2l2 [JASPAR, ReMap, DoRothEA confidence C]

Target: Zfand2a
Identifier: Q5U2P3
Protein name: AN1-type zinc finger protein 2A